Organism: Petunia axillaris
Source: MapMan bin assignment (PLAZA 5.0)

Genes assigned to this bin (1):
- Peaxi162Scf00293g00816

MapMan bin: Cell cycle organisation > mitosis and meiosis > sister chromatid separation > cohesin loading > SCC2-SCC4 adherin complex > adherin (SCC4)
Identifier: 13.3.4.2.1.2
Parent bin: Cell cycle organisation > mitosis and meiosis > sister chromatid separation > cohesin loading > SCC2-SCC4 adherin complex
